# Purine metabolism - Methyloversatilis sp. RAC08
KEGG pathway metr00230
Organism: Methyloversatilis sp. RAC08 (Prokaryotes > Bacteria > Betaproteobacteria > Methyloversatilis)
Genes are placed on KEGG's reference pathway by orthology. The organism may not use every step.
Class: Metabolism > Nucleotide metabolism

De novo purine biosynthesis, PRPP + glutamine => IMP (module M00048, complete in this genome)
(1) 5-Phospho-alpha-D-ribose 1-diphosphate + L-Glutamine => 5-Phosphoribosylamine. 5-Phosphoribosylamine + Diphosphate + L-Glutamate <=> L-Glutamine + 5-Phospho-alpha-D-ribose 1-diphosphate + H2O (R01072, EC 2.4.2.14). Catalysed by amidophosphoribosyltransferase: purF (BSY238_722).
(2) 5-Phosphoribosylamine => 5'-Phosphoribosylglycinamide. ATP + 5-Phosphoribosylamine + Glycine <=> ADP + Orthophosphate + 5'-Phosphoribosylglycinamide (R04144, EC 6.3.4.13). Catalysed by phosphoribosylamine---glycine ligase: purD (BSY238_2771).
(3) 5'-Phosphoribosylglycinamide => 5'-Phosphoribosyl-N-formylglycinamide. 10-Formyltetrahydrofolate + 5'-Phosphoribosylglycinamide <=> Tetrahydrofolate + 5'-Phosphoribosyl-N-formylglycinamide (R04325, EC 2.1.2.2). Catalysed by phosphoribosylglycinamide formyltransferase 1: purN (BSY238_2637).
(4) 5'-Phosphoribosyl-N-formylglycinamide => 2-(Formamido)-N1-(5'-phosphoribosyl)acetamidine. ATP + 5'-Phosphoribosyl-N-formylglycinamide + L-Glutamine + H2O <=> ADP + Orthophosphate + 2-(Formamido)-N1-(5'-phosphoribosyl)acetamidine + L-Glutamate (R04463, EC 6.3.5.3). Catalysed by phosphoribosylformylglycinamidine synthase: purL (BSY238_3447).
(5) 2-(Formamido)-N1-(5'-phosphoribosyl)acetamidine => Aminoimidazole ribotide. ATP + 2-(Formamido)-N1-(5'-phosphoribosyl)acetamidine <=> ADP + Orthophosphate + Aminoimidazole ribotide (R04208, EC 6.3.3.1). Catalysed by phosphoribosylformylglycinamidine cyclo-ligase: purM (BSY238_525).
(6) Aminoimidazole ribotide => 5-Carboxyamino-1-(5-phospho-D-ribosyl)imidazole. ATP + Aminoimidazole ribotide + HCO3- <=> ADP + Orthophosphate + 5-Carboxyamino-1-(5-phospho-D-ribosyl)imidazole (R07404, EC 6.3.4.18). Catalysed by 5-(carboxyamino)imidazole ribonucleotide synthase: purK (BSY238_3058).
(7) 5-Carboxyamino-1-(5-phospho-D-ribosyl)imidazole <=> 1-(5-Phospho-D-ribosyl)-5-amino-4-imidazolecarboxylate (R07405, EC 5.4.99.18). Catalysed by 5-(carboxyamino)imidazole ribonucleotide mutase: purE (BSY238_3057).
(8) 1-(5-Phospho-D-ribosyl)-5-amino-4-imidazolecarboxylate <=> 1-(5'-Phosphoribosyl)-5-amino-4-(N-succinocarboxamide)-imidazole. ATP + 1-(5-Phospho-D-ribosyl)-5-amino-4-imidazolecarboxylate + L-Aspartate <=> ADP + Orthophosphate + 1-(5'-Phosphoribosyl)-5-amino-4-(N-succinocarboxamide)-imidazole (R04591, EC 6.3.2.6). Catalysed by phosphoribosylaminoimidazole-succinocarboxamide synthase: purC (BSY238_1266).
(9) 1-(5'-Phosphoribosyl)-5-amino-4-(N-succinocarboxamide)-imidazole <=> 1-(5'-Phosphoribosyl)-5-amino-4-imidazolecarboxamide. 1-(5'-Phosphoribosyl)-5-amino-4-(N-succinocarboxamide)-imidazole <=> Fumarate + 1-(5'-Phosphoribosyl)-5-amino-4-imidazolecarboxamide (R04559, EC 4.3.2.2). Catalysed by adenylosuccinate lyase: purB (BSY238_919).
(10) 1-(5'-Phosphoribosyl)-5-amino-4-imidazolecarboxamide => 1-(5'-Phosphoribosyl)-5-formamido-4-imidazolecarboxamide. 10-Formyltetrahydrofolate + 1-(5'-Phosphoribosyl)-5-amino-4-imidazolecarboxamide <=> Tetrahydrofolate + 1-(5'-Phosphoribosyl)-5-formamido-4-imidazolecarboxamide (R04560, EC 2.1.2.3). Catalysed by phosphoribosylaminoimidazolecarboxamide formyltransferase / IMP cyclohydrolase: purH (BSY238_2772).
(11) 1-(5'-Phosphoribosyl)-5-formamido-4-imidazolecarboxamide <=> IMP. IMP + H2O <=> 1-(5'-Phosphoribosyl)-5-formamido-4-imidazolecarboxamide (R01127, EC 3.5.4.10). Catalysed by phosphoribosylaminoimidazolecarboxamide formyltransferase / IMP cyclohydrolase: purH.

Guanine ribonucleotide biosynthesis, IMP => GDP,GTP (module M00050, complete in this genome)
(1) IMP => Xanthosine 5'-phosphate. IMP + NAD+ + H2O <=> Xanthosine 5'-phosphate + NADH + H+ (R01130, EC 1.1.1.205). Catalysed by IMP dehydrogenase: guaB (BSY238_3214).
(2) Xanthosine 5'-phosphate => GMP. ATP + Xanthosine 5'-phosphate + Ammonia <=> AMP + Diphosphate + GMP (R01230, EC 6.3.5.2). Catalysed by GMP synthase (glutamine-hydrolysing): guaA (BSY238_3215). Alternatively: ATP + Xanthosine 5'-phosphate + L-Glutamine + H2O <=> AMP + Diphosphate + GMP + L-Glutamate (R01231, EC 6.3.5.2). Catalysed by GMP synthase (glutamine-hydrolysing): guaA.
(3) GMP <=> GDP. ATP + GMP <=> ADP + GDP (R00332, EC 2.7.4.8). Catalysed by guanylate kinase: gmk (BSY238_1379).
(4) GDP <=> GTP. ATP + GDP <=> ADP + GTP (R00330, EC 2.7.4.6). Catalysed by nucleoside-diphosphate kinase: BSY238_46.

Adenine ribonucleotide biosynthesis, IMP => ADP,ATP (module M00049, complete in this genome)
(1) IMP => N6-(1,2-Dicarboxyethyl)-AMP. GTP + IMP + L-Aspartate <=> GDP + Orthophosphate + N6-(1,2-Dicarboxyethyl)-AMP (R01135, EC 6.3.4.4). Catalysed by adenylosuccinate synthase: purA (BSY238_31).
(2) N6-(1,2-Dicarboxyethyl)-AMP => AMP. N6-(1,2-Dicarboxyethyl)-AMP <=> Fumarate + AMP (R01083, EC 4.3.2.2). Catalysed by adenylosuccinate lyase: purB.
(3) AMP <=> ADP. ATP + AMP <=> 2 ADP (R00127, EC 2.7.4.3). Catalysed by adenylate kinase: BSY238_3347.
(4) ADP <=> ATP. ATP + NDP <=> ADP + Nucleoside triphosphate (R00331, EC 2.7.4.6). Catalysed by nucleoside-diphosphate kinase: BSY238_46.

Deoxyribonucleotide biosynthesis, ADP/GDP/CDP/UDP => dATP/dGTP/dCTP/dUTP (module M00053, complete in this genome)
(1) ADP => dADP. dADP + Thioredoxin disulfide + H2O <=> Thioredoxin + ADP (R02017, EC 1.17.4.1). Catalysed by ribonucleoside-diphosphate reductase alpha chain: BSY238_3027, BSY238_875; ribonucleoside-diphosphate reductase beta chain: BSY238_874.
(2) dADP <=> dATP. ATP + dADP <=> ADP + dATP (R01137, EC 2.7.4.6). Catalysed by nucleoside-diphosphate kinase: BSY238_46.
(3) New starting compound: GDP => dGDP. dGDP + Thioredoxin disulfide + H2O <=> GDP + Thioredoxin (R02019, EC 1.17.4.1). Catalysed by ribonucleoside-diphosphate reductase alpha chain: BSY238_3027, BSY238_875; ribonucleoside-diphosphate reductase beta chain: BSY238_874.
(4) dGDP <=> dGTP. ATP + dGDP <=> ADP + dGTP (R01857, EC 2.7.4.6). Catalysed by nucleoside-diphosphate kinase: BSY238_46.
(5) New starting compound: CDP => dCDP. dCDP + Thioredoxin disulfide + H2O <=> Thioredoxin + CDP (R02024, EC 1.17.4.1). Catalysed by ribonucleoside-diphosphate reductase alpha chain: BSY238_3027, BSY238_875; ribonucleoside-diphosphate reductase beta chain: BSY238_874.
(6) dCDP => dCTP. ATP + dCDP <=> ADP + dCTP (R02326, EC 2.7.4.6). Catalysed by nucleoside-diphosphate kinase: BSY238_46.
(7) New starting compound: UDP => dUDP. dUDP + Thioredoxin disulfide + H2O <=> Thioredoxin + UDP (R02018, EC 1.17.4.1). Catalysed by ribonucleoside-diphosphate reductase alpha chain: BSY238_3027, BSY238_875; ribonucleoside-diphosphate reductase beta chain: BSY238_874.
(8) dUDP => dUTP. ATP + dUDP <=> ADP + dUTP (R02331, EC 2.7.4.6). Catalysed by nucleoside-diphosphate kinase: BSY238_46.

Adenine ribonucleotide degradation, AMP => Urate (module M00958, partly present)
(1) AMP => IMP. Reaction R00181. No gene is listed for this step.
(2) IMP => Inosine. IMP + H2O <=> Inosine + Orthophosphate (R01126, EC 3.1.3.5). Catalysed by 5'/3'-nucleotidase: surE (BSY238_3111); 5'-nucleotidase / UDP-sugar diphosphatase: BSY238_1468.
(3) From the substrate of step 1: AMP => Adenosine. AMP + H2O <=> Adenosine + Orthophosphate (R00183, EC 3.1.3.5). Catalysed by 5'/3'-nucleotidase: surE; 5'-nucleotidase / UDP-sugar diphosphatase: BSY238_1468.
(4) Adenosine => Inosine. Adenosine + H2O <=> Inosine + Ammonia (R01560, EC 3.5.4.4). Catalysed by purine-nucleoside/S-methyl-5'-thioadenosine phosphorylase / adenosine deaminase: BSY238_65.
(5) Inosine <=> Hypoxanthine. Inosine + Orthophosphate <=> Hypoxanthine + alpha-D-Ribose 1-phosphate (R01863, EC 2.4.2.1). Catalysed by purine-nucleoside/S-methyl-5'-thioadenosine phosphorylase / adenosine deaminase: BSY238_65; purine/pyrimidine-nucleoside phosphorylase: BSY238_2964.
(6) Hypoxanthine => Xanthine. Reaction R01768 or R01769. No gene is listed for this step.
(7) Xanthine => Urate. Reaction R02103 or R02107. No gene is listed for this step.

Guanine ribonucleotide degradation, GMP => Urate (module M00959, partly present)
(1) GMP => Guanosine. GMP + H2O <=> Guanosine + Orthophosphate (R01227, EC 3.1.3.5). Catalysed by 5'/3'-nucleotidase: surE; 5'-nucleotidase / UDP-sugar diphosphatase: BSY238_1468.
(2) Guanosine <=> Guanine. Guanosine + Orthophosphate <=> Guanine + alpha-D-Ribose 1-phosphate (R02147, EC 2.4.2.1). Catalysed by purine-nucleoside/S-methyl-5'-thioadenosine phosphorylase / adenosine deaminase: BSY238_65; purine/pyrimidine-nucleoside phosphorylase: BSY238_2964.
(3) Guanine => Xanthine. Reaction R01676. No gene is listed for this step.
(4) Xanthine => Urate. Reaction R02103 or R02107. No gene is listed for this step.

Further reactions
D-Ribose 5-phosphate => 5-Phospho-alpha-D-ribose 1-diphosphate. ATP + D-Ribose 5-phosphate <=> AMP + 5-Phospho-alpha-D-ribose 1-diphosphate (R01049, EC 2.7.6.1). Catalysed by ribose-phosphate pyrophosphokinase: prs (BSY238_2721).
1-(5'-Phosphoribosyl)-5-amino-4-imidazolecarboxamide <=> 5-Amino-4-imidazolecarboxyamide. 1-(5'-Phosphoribosyl)-5-amino-4-imidazolecarboxamide + Diphosphate <=> 5-Amino-4-imidazolecarboxyamide + 5-Phospho-alpha-D-ribose 1-diphosphate (R04378, EC 2.4.2.7). Catalysed by adenine phosphoribosyltransferase: apt (BSY238_352).
Hypoxanthine => IMP. IMP + Diphosphate <=> Hypoxanthine + 5-Phospho-alpha-D-ribose 1-diphosphate (R01132, EC 2.4.2.8). Catalysed by hypoxanthine phosphoribosyltransferase: BSY238_189.
dAMP <=> dADP. ATP + dAMP <=> ADP + dADP (R01547, EC 2.7.4.3). Catalysed by adenylate kinase: BSY238_3347.
dAMP <=> Deoxyadenosine. dAMP + H2O <=> Deoxyadenosine + Orthophosphate (R02088, EC 3.1.3.5). Catalysed by 5'/3'-nucleotidase: surE; 5'-nucleotidase / UDP-sugar diphosphatase: BSY238_1468.
AMP <=> Adenine. AMP + Diphosphate <=> Adenine + 5-Phospho-alpha-D-ribose 1-diphosphate (R00190, EC 2.4.2.7). Catalysed by adenine phosphoribosyltransferase: apt.
Adenosine <=> AMP. ATP + Adenosine <=> ADP + AMP (R00185, EC 2.7.1.20). Catalysed by adenosine kinase: BSY238_1648.
Adenosine <=> Adenine. Adenosine + Orthophosphate <=> Adenine + alpha-D-Ribose 1-phosphate (R01561, EC 2.4.2.1). Catalysed by purine-nucleoside/S-methyl-5'-thioadenosine phosphorylase / adenosine deaminase: BSY238_65; purine/pyrimidine-nucleoside phosphorylase: BSY238_2964.
Xanthine => Xanthosine 5'-phosphate. Xanthosine 5'-phosphate + Diphosphate <=> Xanthine + 5-Phospho-alpha-D-ribose 1-diphosphate (R02142, EC 2.4.2.8). Catalysed by hypoxanthine phosphoribosyltransferase: BSY238_189.
Xanthosine 5'-phosphate => Xanthosine. Xanthosine 5'-phosphate + H2O <=> Xanthosine + Orthophosphate (R02719, EC 3.1.3.5). Catalysed by 5'/3'-nucleotidase: surE; 5'-nucleotidase / UDP-sugar diphosphatase: BSY238_1468.
Xanthosine <=> Xanthine. Xanthosine + Orthophosphate <=> Xanthine + alpha-D-Ribose 1-phosphate (R02297, EC 2.4.2.1). Catalysed by purine/pyrimidine-nucleoside phosphorylase: BSY238_2964.
Urea => HCO3- + Ammonia. Urea + 2 H2O <=> HCO3- + 2 Ammonia (R13420, EC 3.5.1.5). Catalysed by urease subunit alpha: ureC (BSY238_2124), ureC (BSY238_702); urease subunit beta: ureB (BSY238_2122); urease subunit gamma: ureA (BSY238_2120); urease subunit gamma/beta: ureB (BSY238_703).
Oxamate => Oxalate + Ammonia. Oxamate + H2O <=> Oxalate + Ammonia (R11617, EC 3.5.1.126). Catalysed by oxamate amidohydrolase: BSY238_3285.
P1,P4-Bis(5'-adenosyl)tetraphosphate => ADP. P1,P4-Bis(5'-adenosyl)tetraphosphate + H2O <=> 2 ADP (R00125, EC 3.6.1.41). Catalysed by bis(5'-nucleosyl)-tetraphosphatase (symmetrical): apaH (BSY238_2014).
ATP => 3',5'-Cyclic AMP. ATP <=> 3',5'-Cyclic AMP + Diphosphate (R00089, EC 4.6.1.1). Catalysed by adenylate cyclase: BSY238_1609, BSY238_2508, BSY238_2558, BSY238_2883, BSY238_313.
Guanine => GMP. GMP + Diphosphate <=> Guanine + 5-Phospho-alpha-D-ribose 1-diphosphate (R01229, EC 2.4.2.8). Catalysed by hypoxanthine phosphoribosyltransferase: BSY238_189.
dGTP => dGMP. dGTP + H2O <=> dGMP + Diphosphate (R01855, EC 3.6.1.-). Catalysed by XTP/dITP diphosphohydrolase: rdgB (BSY238_1399).
dGMP <=> Deoxyguanosine. dGMP + H2O <=> Deoxyguanosine + Orthophosphate (R01968, EC 3.1.3.5). Catalysed by 5'/3'-nucleotidase: surE; 5'-nucleotidase / UDP-sugar diphosphatase: BSY238_1468.
dGMP <=> dGDP. ATP + dGMP <=> ADP + dGDP (R02090, EC 2.7.4.8). Catalysed by guanylate kinase: gmk.
N6-Succino-2-amino-2'-deoxyadenylate => dZMP. N6-Succino-2-amino-2'-deoxyadenylate <=> dZMP + Fumarate (R12851, EC 4.3.2.2). Catalysed by adenylosuccinate lyase: purB.
dZMP => dZDP. dZMP + ATP <=> dZDP + ADP (R12852, EC 2.7.4.8). Catalysed by guanylate kinase: gmk.
dZDP => dZTP. dZDP + ATP <=> dZTP + ADP (R12853, EC 2.7.4.6). Catalysed by nucleoside-diphosphate kinase: BSY238_46.
dGTP => Deoxyguanosine. dGTP + H2O <=> Deoxyguanosine + Triphosphate (R01856, EC 3.1.5.1). Catalysed by dGTPase: dgt (BSY238_1359).
GTP => Guanosine 3'-diphosphate 5'-triphosphate. ATP + GTP <=> AMP + Guanosine 3'-diphosphate 5'-triphosphate (R00429, EC 2.7.6.5). Catalysed by GTP pyrophosphokinase: BSY238_2907; GTP diphosphokinase / guanosine-3',5'-bis(diphosphate) 3'-diphosphatase: BSY238_1377.
Guanosine 3'-diphosphate 5'-triphosphate <=> Guanosine 3',5'-bis(diphosphate). Guanosine 3'-diphosphate 5'-triphosphate + H2O <=> Guanosine 3',5'-bis(diphosphate) + Orthophosphate (R03409, EC 3.6.1.11, 3.6.1.40). Catalysed by exopolyphosphatase / guanosine-5'-triphosphate,3'-diphosphate pyrophosphatase: BSY238_3585.
Guanosine 3',5'-bis(diphosphate) <=> GDP. Guanosine 3',5'-bis(diphosphate) + H2O <=> GDP + Diphosphate (R00336, EC 3.1.7.2). Catalysed by GTP diphosphokinase / guanosine-3',5'-bis(diphosphate) 3'-diphosphatase: BSY238_1377.
GTP => 3',5'-Cyclic GMP. GTP <=> 3',5'-Cyclic GMP + Diphosphate (R00434, EC 4.6.1.1). Catalysed by adenylate cyclase: BSY238_1609, BSY238_2508, BSY238_2558, BSY238_2883, BSY238_313.
IDP <=> ITP. ATP + IDP <=> ADP + ITP (R00722, EC 2.7.4.6). Catalysed by nucleoside-diphosphate kinase: BSY238_46.
ITP => IMP. ITP + H2O <=> IMP + Diphosphate (R00720, EC 3.6.1.66). Catalysed by XTP/dITP diphosphohydrolase: rdgB.
ADP-ribose => D-Ribose 5-phosphate. ADP-ribose + H2O <=> AMP + D-Ribose 5-phosphate (R01054, EC 3.6.1.13, 3.6.1.-). Catalysed by ADP-ribose diphosphatase: BSY238_3208.
alpha-D-Ribose 1-phosphate <=> D-Ribose 5-phosphate (R01057, EC 5.4.2.2). Catalysed by phosphomannomutase / phosphoglucomutase: BSY238_3277.
XTP => Xanthosine 5'-phosphate. XTP + H2O <=> Xanthosine 5'-phosphate + Diphosphate (R02720, EC 3.6.1.66). Catalysed by XTP/dITP diphosphohydrolase: rdgB.
dIDP <=> dITP. ATP + dIDP <=> ADP + dITP (R03530, EC 2.7.4.6). Catalysed by nucleoside-diphosphate kinase: BSY238_46.
dITP => 2'-Deoxyinosine 5'-phosphate. dITP + H2O <=> 2'-Deoxyinosine 5'-phosphate + Diphosphate (R03531, EC 3.6.1.66). Catalysed by XTP/dITP diphosphohydrolase: rdgB.
3'-AMP => Adenosine. 3'-AMP + H2O <=> Adenosine + Orthophosphate (R01562, EC 3.1.3.6). Catalysed by 5'/3'-nucleotidase: surE.
Guanosine 3'-phosphate => Guanosine. Guanosine 3'-phosphate + H2O <=> Guanosine + Orthophosphate (R02148, EC 3.1.3.6). Catalysed by 5'/3'-nucleotidase: surE.
Sulfate => Adenylyl sulfate. ATP + Sulfate <=> Diphosphate + Adenylyl sulfate (R00529, EC 2.7.7.4). Catalysed by bifunctional enzyme CysN/CysC: cysN (BSY238_3063), cysC (BSY238_406); sulfate adenylyltransferase subunit 2: cysD (BSY238_3062), cysD (BSY238_407).
Adenylyl sulfate => 3'-Phosphoadenylyl sulfate. ATP + Adenylyl sulfate <=> ADP + 3'-Phosphoadenylyl sulfate (R00509, EC 2.7.1.25). Catalysed by bifunctional enzyme CysN/CysC: cysN, cysC.

Modules complete in this genome
De novo purine biosynthesis, PRPP + glutamine => IMP (M00048)
Adenine ribonucleotide biosynthesis, IMP => ADP,ATP (M00049)
Guanine ribonucleotide biosynthesis, IMP => GDP,GTP (M00050)
Deoxyribonucleotide biosynthesis, ADP/GDP/CDP/UDP => dATP/dGTP/dCTP/dUTP (M00053)
PRPP biosynthesis, ribose-5P => PRPP (M00005)
